ZNF367
Organism: Homo sapiens
Evidence: text mining, prediction, high-throughput screens or automatic expansion of pathway diagrams; not curated as such by hand
Identifier: Q7RTV3
Protein name: Zinc finger protein 367

Text-mined or predicted regulation:
Transcription factors without a cited paper, each regulates transcription of ZNF367: CEBPA, EGR1, ETS1, FOS, FOXA1, GATA3, HNF4A, MITF, TFAP2C, TP53 [PAZAR, DoRothEA confidence D]; E2F1, E2F7, TFDP1 [ARACNe-GTEx, ReMap, DoRothEA confidence C]; ETV4, FOXP2, HBP1, IRF2, KLF13, NRF1, SOX13, SOX9, SRF, TGIF2, ZHX2, ZNF197, ZNF639, ZNF740 [ReMap, DoRothEA confidence D]